One subsystem of KBase model GCF_001605965.1, a genome-scale metabolic model of Pseudomonas koreensis: 63 reactions and 51 genes.
The model file names no subsystems; reactions are grouped by the subsystem or pathway that their identifiers have in BiGG, VMH, KEGG or MetaCyc, so a group may be only a fragment of its pathway.

- H2O + Guanosine 3',5'-bis(diphosphate) => PPi + GDP in the cytosol. guanosine-3',5'-bis(diphosphate) 3'-diphosphohydrolase (EC 3.1.7.2), encoded by AYO71_RS00835 and AYO71_RS19030 and AYO71_RS23100.
- ATP + AMP + H+ <=> 2 ADP in the cytosol. ATP:AMP phosphotransferase (EC 2.7.4.3), encoded by AYO71_RS08100.
- H2O + AMP <=> ribose-5-phosphate + Adenine in the cytosol. AMP phosphoribohydrolase (EC 3.2.2.4), encoded by AYO71_RS26565.
- H2O + Adenosine <=> D-Ribose + Adenine in the cytosol. Adenosine ribohydrolase (EC 3.2.2.1, 3.2.2.7, 3.2.2.8), encoded by AYO71_RS12595.
- H2O + Xanthosine <=> D-Ribose + XAN in the cytosol. Xanthosine ribohydrolase (EC 3.2.2.1, 3.2.2.8), encoded by AYO71_RS12595.
- H2O + Inosine <=> D-Ribose + HYXN in the cytosol. Inosine ribohydrolase (EC 3.2.2.1, 3.2.2.2, 3.2.2.8), encoded by AYO71_RS12595.
- H2O + Guanosine <=> D-Ribose + Guanine in the cytosol. Guanosine ribohydrolase (EC 3.2.2.1, 3.2.2.8), encoded by AYO71_RS12595.
- Phosphate + Guanosine <=> Guanine + Ribose 1-phosphate in the cytosol. guanosine:phosphate alpha-D-ribosyltransferase (EC 2.4.2.1, 2.4.2.15), encoded by AYO71_RS01575.
- PRPP + Guanine => PPi + H+ + GMP in the cytosol. GMP:diphosphate 5-phospho-alpha-D-ribosyltransferase (EC 2.4.2.22, 2.4.2.7, 2.4.2.8), encoded by AYO71_RS25515.
- H2O + GMP => Phosphate + Guanosine in the cytosol. Guanosine 5'-monophosphate phosphohydrolase (EC 3.1.3.5), encoded by AYO71_RS21840.
- ATP + H+ + GMP <=> ADP + GDP in the cytosol. ATP:GMP phosphotransferase (EC 2.7.4.8), encoded by AYO71_RS23355 and AYO71_RS00845.
- Phosphate + Deoxyguanosine <=> Guanine + deoxyribose-1-phosphate in the cytosol. Deoxyguanosine:orthophosphate ribosyltransferase (EC 2.4.2.1, 2.4.2.4), encoded by AYO71_RS01575.
- H2O + H+ + Guanine => NH3 + XAN in the cytosol. Guanine aminohydrolase (EC 3.5.4.3), encoded by AYO71_RS06170 and AYO71_RS11905.
- H2O + NAD + HYXN <=> NADH + H+ + XAN in the cytosol. hypoxanthine:NAD+ oxidoreductase (EC 1.17.1.4), encoded by AYO71_RS18820 or AYO71_RS11915 or AYO71_RS11920 or AYO71_RS11920.
- H2O + NAD + XAN => NADH + H+ + Urate in the cytosol. xanthine:NAD+ oxidoreductase (EC 1.1.1.204, 1.17.1.4), encoded by AYO71_RS18820 or (AYO71_RS11920 and AYO71_RS11915).
- PRPP + XAN => PPi + H+ + XMP in the cytosol. XMP:pyrophosphate phosphoribosyltransferase (EC 2.4.2.22, 2.4.2.8), encoded by AYO71_RS25515 or AYO71_RS01005.
- H2O + XMP => Phosphate + Xanthosine in the cytosol. Xanthosine 5'-phosphate phosphohydrolase (EC 3.1.3.5), encoded by AYO71_RS21840.
- Phosphate + Xanthosine <=> XAN + Ribose 1-phosphate in the cytosol. Xanthosine:orthophosphate ribosyltransferase (EC 2.4.2.-, 2.4.2.1), encoded by AYO71_RS01575.
- Phosphate + Inosine <=> HYXN + Ribose 1-phosphate in the cytosol. inosine:phosphate alpha-D-ribosyltransferase (EC 2.4.2.1, 2.4.2.15), encoded by AYO71_RS01575.
- PRPP + HYXN => PPi + H+ + IMP in the cytosol. IMP:diphosphate phospho-D-ribosyltransferase (EC 2.4.2.8), encoded by AYO71_RS25515.
- GTP + L-Aspartate + IMP => Phosphate + GDP + 2 H+ + Adenylosuccinate in the cytosol. IMP:L-aspartate ligase (GDP-forming) (EC 6.3.4.4), encoded by AYO71_RS05425.
- Adenylosuccinate <=> AMP + Fumarate in the cytosol. N6-(1,2-dicarboxyethyl)AMP AMP-lyase (fumarate-forming) (EC 4.3.2.2), encoded by AYO71_RS19615.
- SAICAR <=> H+ + Fumarate + AICAR in the cytosol. 1-(5'-Phosphoribosyl)-5-amino-4-(N-succinocarboxamide)-imidazole AMP-lyase (EC 4.3.2.2), encoded by AYO71_RS19615.
- 10-Formyltetrahydrofolate + AICAR <=> Tetrahydrofolate + FAICAR in the cytosol. 10-Formyltetrahydrofolate:5'-phosphoribosyl-5-amino-4-imidazolecarboxamide formyltransferase (EC 2.1.2.3), encoded by AYO71_RS05840.
- 10-Formyltetrahydrofolate + GAR <=> H+ + Tetrahydrofolate + N-Formyl-GAR in the cytosol. 10-Formyltetrahydrofolate:5'-phosphoribosylglycinamide formyltransferase (EC 2.1.2.2), encoded by AYO71_RS11055.
- H2O + ATP + L-Glutamine + N-Formyl-GAR => ADP + Phosphate + L-Glutamate + H+ + 5'-Phosphoribosylformylglycinamidine in the cytosol. 5'-Phosphoribosylformylglycinamide:L-glutamine amido-ligase (ADP-forming) (EC 6.3.5.3), encoded by AYO71_RS07745.
- ATP + 5'-Phosphoribosylformylglycinamidine <=> ADP + Phosphate + H+ + AIR in the cytosol. 2-(Formamido)-N1-(5-phosphoribosyl)acetamidine cyclo-ligase (ADP-forming) (EC 6.3.3.1), encoded by AYO71_RS11060.
- H2O + IMP <=> FAICAR in the cytosol. IMP 1,2-hydrolase (decyclizing) (EC 2.1.2.3, 3.5.4.10), encoded by AYO71_RS05840.
- H2O + IMP => Phosphate + Inosine in the cytosol. Inosine 5'-monophosphate phosphohydrolase (EC 3.1.3.5, 3.1.3.99), encoded by AYO71_RS21840.
- H2O + NAD + IMP <=> NADH + H+ + XMP in the cytosol. IMP:NAD+ oxidoreductase (EC 1.1.1.205), encoded by AYO71_RS24875.
- ATP + NH3 + XMP => PPi + AMP + 3 H+ + GMP in the cytosol. Xanthosine-5'-phosphate:ammonia ligase (AMP-forming) (EC 6.3.4.1, 6.3.5.2), no gene assigned.
- Phosphate + Deoxyinosine <=> HYXN + deoxyribose-1-phosphate in the cytosol. Deoxyinosine:orthophosphate ribosyltransferase (EC 2.4.2.1, 2.4.2.4), encoded by AYO71_RS01575.
- Phosphate + Deoxyadenosine <=> Adenine + deoxyribose-1-phosphate in the cytosol. Deoxyadenosine:orthophosphate ribosyltransferase (EC 2.4.2.1), encoded by AYO71_RS01575.
- PRPP + Adenine => PPi + AMP + H+ in the cytosol. AMP:diphosphate phospho-D-ribosyltransferase (EC 2.4.2.7, 2.4.2.8), encoded by AYO71_RS11995.
- Phosphate + Adenosine <=> Adenine + Ribose 1-phosphate in the cytosol. Adenosine:phosphate alpha-D-ribosyltransferase (EC 2.4.2.1), encoded by AYO71_RS01575.
- H+ + 5'-Phosphoribosyl-4-carboxy-5-aminoimidazole => CO2 + AIR in the cytosol. 1-(5-Phospho-D-ribosyl)-5-amino-4-imidazolecarboxylate carboxy-lyase (EC 4.1.1.21), encoded by (AYO71_RS00495 and AYO71_RS00490) or AYO71_RS00495 or AYO71_RS00490.
- H2O + dGMP => Phosphate + Deoxyguanosine in the cytosol. 2'-Deoxyguanosine 5'-monophosphate phosphohydrolase (EC 3.1.3.5), encoded by AYO71_RS21840.
- H2O + Allantoate <=> Urea + Ureidoglycolate in the cytosol. Allantoate amidinohydrolase (EC 3.5.3.4), encoded by AYO71_RS11435.
- H2O + 2 H+ + Urea => CO2 + 2 NH3 in the cytosol. Urea amidohydrolase (EC 3.5.1.5), encoded by (AYO71_RS05680 and AYO71_RS05700 and AYO71_RS05685) or (AYO71_RS05610 and AYO71_RS05600 and AYO71_RS05605 and AYO71_RS05705).
- H2O + 2 H+ + Ureidoglycolate => CO2 + 2 NH3 + Glyoxalate in the cytosol. (S)-ureidoglycolate amidohydrolase (decarboxylating) (EC 3.5.1.116, 3.5.3.19), encoded by AYO71_RS11430.
- 5-Hydroxy-2-oxo-4-ureido-2,5-dihydro-1H-imidazole-5-carboxylate => CO2 + (R)-Allantoin in the cytosol. rxn04457, no gene assigned.
- H2O + L-Glutamine + PRPP => PPi + L-Glutamate + H+ + 5-Phosphoribosylamine in the cytosol. 5-phosphoribosylamine:diphosphate phospho-alpha-D-ribosyltransferase (glutamate-amidating) (EC 2.4.2.14), encoded by AYO71_RS12470.
- ATP + Glycine + 5-Phosphoribosylamine => ADP + Phosphate + H+ + GAR in the cytosol. 5-Phospho-D-ribosylamine:glycine ligase (ADP-forming) (EC 6.3.4.13), encoded by AYO71_RS05835.
- ATP + GDP <=> ADP + GTP in the cytosol. ATP:GDP phosphotransferase (EC 2.7.4.6), encoded by AYO71_RS24955.
- H2O + AMP => Phosphate + Adenosine in the cytosol. Adenosine 5'-monophosphate phosphohydrolase (EC 3.1.3.5), encoded by AYO71_RS21840.
- H2O + H+ + Adenosine => NH3 + Inosine in the cytosol. Adenosine aminohydrolase (EC 3.5.4.4), encoded by AYO71_RS06150.
- H2O + AppppA => 2 ADP in the cytosol. P1,P4-bis(5'-adenosyl)-tetraphosphate nucleotidebisphosphohydrolase (EC 3.6.1.41), encoded by AYO71_RS27580.
- ATP + H+ + dGMP <=> ADP + dGDP in the cytosol. ATP:(d)GMP phosphotransferase (EC 2.7.4.12, 2.7.4.8), encoded by AYO71_RS23355 and AYO71_RS00845.
- ATP + dGDP <=> ADP + dGTP in the cytosol. ATP:dGDP phosphotransferase (EC 2.7.4.6), encoded by AYO71_RS24955.
- ATP + L-Aspartate + 5'-Phosphoribosyl-4-carboxy-5-aminoimidazole => ADP + Phosphate + H+ + SAICAR in the cytosol. 1-(5-Phosphoribosyl)-5-amino-4-carboxyimidazole:L-aspartate ligase (ADP-forming) (EC 6.3.2.6), encoded by AYO71_RS09530.
- ATP + IDP <=> ADP + ITP in the cytosol. ATP:IDP phosphotransferase (EC 2.7.4.6), encoded by AYO71_RS24955.
- H2O + ADPribose => AMP + 2 H+ + ribose-5-phosphate in the cytosol. ADPribose ribophosphohydrolase (EC 3.6.1.-, 3.6.1.13, 3.6.1.21), encoded by AYO71_RS05230.
- ADP + trdrd => H2O + dADP + trdox in the cytosol. 2'-Deoxyadenosine 5'-diphosphate:oxidized-thioredoxin 2'-oxidoreductase (EC 1.17.4.1), encoded by AYO71_RS23495 or AYO71_RS23240.
- ATP + H+ + dAMP <=> ADP + dADP in the cytosol. ATP:dAMP phosphotransferase (EC 2.7.4.11, 2.7.4.3), encoded by AYO71_RS08100.
- ATP + dADP <=> ADP + dATP in the cytosol. ATP:dADP phosphotransferase (EC 2.7.4.6), encoded by AYO71_RS24955.
- ATP + Sulfate <=> PPi + APS in the cytosol. ATP:sulfate adenylyltransferase (EC 2.7.7.4), encoded by AYO71_RS07175 or AYO71_RS07185.
- ATP + APS <=> ADP + 3-phosphoadenylylsulfate + H+ in the cytosol. ATP:adenylylsulfate 3'-phosphotransferase (EC 2.7.1.25), encoded by AYO71_RS07185.
- ATP + GTP <=> AMP + 2 H+ + Guanosine 5'-triphosphate,3'-diphosphate in the cytosol. ATP:GTP 3'-diphosphotransferase (EC 2.7.6.5), encoded by AYO71_RS23100 or AYO71_RS00835.
- ATP => PPi + H+ + cAMP in the cytosol. ATP diphosphate-lyase (cyclizing; 3',5'-cyclic-AMP-forming) (EC 4.6.1.1), encoded by (AYO71_RS01445 and AYO71_RS01140 and AYO71_RS10070) or (AYO71_RS01445 and AYO71_RS01140 and AYO71_RS10070).
- H2O + dAMP => Phosphate + Deoxyadenosine in the cytosol. 2'-Deoxyadenosine 5'-monophosphate phosphohydrolase (EC 3.1.3.5), encoded by AYO71_RS21840.
- H2O + H+ + Deoxyadenosine => NH3 + Deoxyinosine in the cytosol. Deoxyadenosine aminohydrolase (EC 3.5.4.4), encoded by AYO71_RS06150.
- GDP + trdrd => H2O + dGDP + trdox in the cytosol. 2'-Deoxyguanosine 5'-diphosphate:oxidized-thioredoxin 2'-oxidoreductase (EC 1.17.4.1), encoded by AYO71_RS23495 or AYO71_RS23240.
- ATP + CO2 + NH3 <=> ADP + 2 H+ + Carbamoylphosphate in the cytosol. ATP:carbamate phosphotransferase (EC 2.7.2.2), encoded by AYO71_RS23890.

Subsystem: Purine metabolism